Pathway: Alanine, aspartate and glutamate metabolism - Trueperella bialowiezensis
KEGG pathway tbw00250
Organism: Trueperella bialowiezensis (Prokaryotes > Bacteria > Actinomycetota > Trueperella)
Derived from the reference map by orthology, which does not show that the pathway is active here.
Class: Metabolism > Amino acid metabolism

Reactions:
Succinate semialdehyde => Succinate. Succinate semialdehyde + NAD+ + H2O <=> Succinate + NADH + H+ (R00713, EC 1.2.1.16). Catalysed by succinate-semialdehyde dehydrogenase / glutarate-semialdehyde dehydrogenase: gabD (NCTC13354_01144), gabD2 (NCTC13354_00742).
Succinate semialdehyde => Succinate. Succinate semialdehyde + NADP+ + H2O <=> Succinate + NADPH + H+ (R00714, EC 1.2.1.16, 1.2.1.79). Catalysed by succinate-semialdehyde dehydrogenase / glutarate-semialdehyde dehydrogenase: gabD, gabD2.
L-Glutamate <=> Ammonia + 2-Oxoglutarate. L-Glutamate + NAD+ + H2O <=> 2-Oxoglutarate + Ammonia + NADH + H+ (R00243, EC 1.4.1.3). Catalysed by glutamate dehydrogenase (NAD(P)+): gdhA_1 (NCTC13354_00680).
L-Glutamate <=> Ammonia + 2-Oxoglutarate. L-Glutamate + NADP+ + H2O <=> 2-Oxoglutarate + Ammonia + NADPH + H+ (R00248, EC 1.4.1.3, 1.4.1.4). Catalysed by glutamate dehydrogenase (NAD(P)+): gdhA_1; glutamate dehydrogenase (NADP+): gdhA_2 (NCTC13354_01294).
L-Glutamine => Ammonia + L-Glutamate. L-Glutamine + H2O <=> L-Glutamate + Ammonia (R00256, EC 6.3.5.5). Catalysed by carbamoyl-phosphate synthase large subunit: carB (NCTC13354_00127).
L-Glutamine => Carbamoyl phosphate. 2 ATP + L-Glutamine + HCO3- + H2O <=> 2 ADP + Orthophosphate + L-Glutamate + Carbamoyl phosphate (R00575, EC 6.3.5.5). Catalysed by carbamoyl-phosphate synthase large subunit: carB.
(S)-1-Pyrroline-5-carboxylate <=> L-Glutamate. (S)-1-Pyrroline-5-carboxylate + NAD+ + 2 H2O <=> L-Glutamate + NADH + H+ (R00707, EC 1.2.1.88). Catalysed by RHH-type transcriptional regulator, proline utilization regulon repressor / proline dehydrogenase / delta 1-pyrroline-5-carboxylate dehydrogenase: rocA1 (NCTC13354_00697).
(S)-1-Pyrroline-5-carboxylate <=> L-Glutamate. (S)-1-Pyrroline-5-carboxylate + NADP+ + 2 H2O <=> L-Glutamate + NADPH + H+ (R00708, EC 1.2.1.88). Catalysed by RHH-type transcriptional regulator, proline utilization regulon repressor / proline dehydrogenase / delta 1-pyrroline-5-carboxylate dehydrogenase: rocA1.
Pyruvate => L-Alanine. L-Alanine + NAD+ + H2O <=> Pyruvate + Ammonia + NADH + H+ (R00396, EC 1.4.1.1). Catalysed by alanine dehydrogenase: ald (NCTC13354_01137).
L-Aspartate <=> Oxaloacetate. L-Aspartate + 2-Oxoglutarate <=> Oxaloacetate + L-Glutamate (R00355, EC 2.6.1.1). Catalysed by aspartate aminotransferase: NCTC13354_00575.
L-Aspartate => N6-(1,2-Dicarboxyethyl)-AMP. GTP + IMP + L-Aspartate <=> GDP + Orthophosphate + N6-(1,2-Dicarboxyethyl)-AMP (R01135, EC 6.3.4.4). Catalysed by adenylosuccinate synthase: purA (NCTC13354_01290).
N6-(1,2-Dicarboxyethyl)-AMP => Fumarate. N6-(1,2-Dicarboxyethyl)-AMP <=> Fumarate + AMP (R01083, EC 4.3.2.2). Catalysed by adenylosuccinate lyase: purB (NCTC13354_01178).
L-Aspartate => N-(L-Arginino)succinate. ATP + L-Citrulline + L-Aspartate <=> AMP + Diphosphate + N-(L-Arginino)succinate (R01954, EC 6.3.4.5). Catalysed by argininosuccinate synthase: argG (NCTC13354_01874).
N-(L-Arginino)succinate => Fumarate. N-(L-Arginino)succinate <=> Fumarate + L-Arginine (R01086, EC 4.3.2.1). Catalysed by argininosuccinate lyase: argH (NCTC13354_01877).
